EMBL GEMs Faecalicatena contorta 2789STDY5834876: Transport, Inner Membrane
Organism: Faecalicatena contorta 2789STDY5834876
88 reactions and 53 genes.
The model file names no subsystems; reactions are grouped by the subsystem or pathway that their identifiers have in BiGG, VMH, KEGG or MetaCyc, so a group may be only a fragment of its pathway.

- 2-dodecanoyl-sn-glycerol 3-phosphate [periplasm] => 2-dodecanoyl-sn-glycerol 3-phosphate [cytosol]. 2-Acyl-sn-glycero-3-phosphatidate (n-C12:0) transporter via facilitated diffusion (periplasm), no gene assigned.
- 2-tetradecanoyl-sn-glycerol 3-phosphate [periplasm] => 2-tetradecanoyl-sn-glycerol 3-phosphate [cytosol]. 2-Acyl-sn-glycero-3-phosphatidate (n-C14:0) transporter via facilitated diffusion (periplasm), no gene assigned.
- 2-hexadecanoyl-sn-glycerol 3-phosphate [periplasm] => 2-hexadecanoyl-sn-glycerol 3-phosphate [cytosol]. 2-Acyl-sn-glycero-3-phosphatidate (n-C16:0) transporter via facilitated diffusion (periplasm), no gene assigned.
- 2-hexadec-9-enoyl-sn-glycerol 3-phosphate [periplasm] => 2-hexadec-9-enoyl-sn-glycerol 3-phosphate [cytosol]. 2-Acyl-sn-glycero-3-phosphatidate (n-C16:1) transporter via facilitated diffusion (periplasm), no gene assigned.
- 2-octadecanoyl-sn-glycerol 3-phosphate [periplasm] => 2-octadecanoyl-sn-glycerol 3-phosphate [cytosol]. 2-Acyl-sn-glycero-3-phosphatidate (n-C18:0) transporter via facilitated diffusion (periplasm), no gene assigned.
- 2-octadec-11-enoyl-sn-glycerol 3-phosphate [periplasm] => 2-octadec-11-enoyl-sn-glycerol 3-phosphate [cytosol]. 2-Acyl-sn-glycero-3-phosphatidate (n-C18:1) transporter via facilitated diffusion (periplasm), no gene assigned.
- 2-Acyl-sn-glycero-3-phosphoethanolamine (n-C12:0) [periplasm] => 2-Acyl-sn-glycero-3-phosphoethanolamine (n-C12:0) [cytosol]. 2-Acyl-sn-glycero-3-phosphoethanolamine (n-C12:0) transporter via facilitated diffusion (periplasm), no gene assigned.
- 2-Acyl-sn-glycero-3-phosphoethanolamine (n-C14:0) [periplasm] => 2-Acyl-sn-glycero-3-phosphoethanolamine (n-C14:0) [cytosol]. 2-Acyl-sn-glycero-3-phosphoethanolamine (n-C14:0) transporter via facilitated diffusion (periplasm), no gene assigned.
- 2-Acyl-sn-glycero-3-phosphoethanolamine (n-C14:1) [periplasm] => 2-Acyl-sn-glycero-3-phosphoethanolamine (n-C14:1) [cytosol]. 2-Acyl-sn-glycero-3-phosphoethanolamine (n-C14:1) transporter via facilitated diffusion (periplasm), no gene assigned.
- 2-Acyl-sn-glycero-3-phosphoethanolamine (n-C16:0) [periplasm] => 2-Acyl-sn-glycero-3-phosphoethanolamine (n-C16:0) [cytosol]. 2-Acyl-sn-glycero-3-phosphoethanolamine (n-C16:0) transporter via facilitated diffusion (periplasm), no gene assigned.
- 2-Acyl-sn-glycero-3-phosphoethanolamine (n-C16:1) [periplasm] => 2-Acyl-sn-glycero-3-phosphoethanolamine (n-C16:1) [cytosol]. 2-Acyl-sn-glycero-3-phosphoethanolamine (n-C16:1) transporter via facilitated diffusion (periplasm), no gene assigned.
- 2-Acyl-sn-glycero-3-phosphoethanolamine (n-C18:0) [periplasm] => 2-Acyl-sn-glycero-3-phosphoethanolamine (n-C18:0) [cytosol]. 2-Acyl-sn-glycero-3-phosphoethanolamine (n-C18:0) transporter via facilitated diffusion (periplasm), no gene assigned.
- 2-Acyl-sn-glycero-3-phosphoethanolamine (n-C18:1) [periplasm] => 2-Acyl-sn-glycero-3-phosphoethanolamine (n-C18:1) [cytosol]. 2-Acyl-sn-glycero-3-phosphoethanolamine (n-C18:1) transporter via facilitated diffusion (periplasm), no gene assigned.
- 2-Acyl-sn-glycero-3-phosphoglycerol (n-C12:0) [periplasm] => 2-Acyl-sn-glycero-3-phosphoglycerol (n-C12:0) [cytosol]. 2-Acyl-sn-glycero-3-phosphoglycerol (n-C12:0) transporter via facilitated diffusion (periplasm), no gene assigned.
- 2-Acyl-sn-glycero-3-phosphoglycerol (n-C14:0) [periplasm] => 2-Acyl-sn-glycero-3-phosphoglycerol (n-C14:0) [cytosol]. 2-Acyl-sn-glycero-3-phosphoglycerol (n-C14:0) transporter via facilitated diffusion (periplasm), no gene assigned.
- 2-Acyl-sn-glycero-3-phosphoglycerol (n-C14:1) [periplasm] => 2-Acyl-sn-glycero-3-phosphoglycerol (n-C14:1) [cytosol]. 2-Acyl-sn-glycero-3-phosphoglycerol (n-C14:1) transporter via facilitated diffusion (periplasm), no gene assigned.
- 2-Acyl-sn-glycero-3-phosphoglycerol (n-C16:0) [periplasm] => 2-Acyl-sn-glycero-3-phosphoglycerol (n-C16:0) [cytosol]. 2-Acyl-sn-glycero-3-phosphoglycerol (n-C16:0) transporter via facilitated diffusion (periplasm), no gene assigned.
- 2-Acyl-sn-glycero-3-phosphoglycerol (n-C16:1) [periplasm] => 2-Acyl-sn-glycero-3-phosphoglycerol (n-C16:1) [cytosol]. 2-Acyl-sn-glycero-3-phosphoglycerol (n-C16:1) transporter via facilitated diffusion (periplasm), no gene assigned.
- 2-Acyl-sn-glycero-3-phosphoglycerol (n-C18:0) [periplasm] => 2-Acyl-sn-glycero-3-phosphoglycerol (n-C18:0) [cytosol]. 2-Acyl-sn-glycero-3-phosphoglycerol (n-C18:0) transporter via facilitated diffusion (periplasm), no gene assigned.
- 2-Acyl-sn-glycero-3-phosphoglycerol (n-C18:1) [periplasm] => 2-Acyl-sn-glycero-3-phosphoglycerol (n-C18:1) [cytosol]. 2-Acyl-sn-glycero-3-phosphoglycerol (n-C18:1) transporter via facilitated diffusion (periplasm), no gene assigned.
- H+ [periplasm] + 4-Hydroxyphenylacetate [periplasm] => H+ [cytosol] + 4-Hydroxyphenylacetate [cytosol]. 4 hydroxyphenylacetate transport in via proton symport periplasm, encoded by WP_050639348.1.
- Phosphoenolpyruvate [cytosol] + N-Acetyl-D-glucosamine [periplasm] => N-Acetyl-D-glucosamine 6-phosphate [cytosol] + Pyruvate [cytosol]. N-Acetyl-D-glucosamine transport via PEP:Pyr PTS  (periplasm), encoded by (MWG26_RS12255 [WP_025657285_1] and WP_055154695.1) or (MWG26_RS12255 [WP_025657285_1] and WP_055153742.1 and WP_055153828.1).
- Adenosine [periplasm] + H+ [periplasm] <=> Adenosine [cytosol] + H+ [cytosol]. Adenosine transport in via proton symport (periplasm), no gene assigned.
- ATP [cytosol] + H2O [cytosol] + D-Allose [periplasm] => ADP [cytosol] + D-Allose [cytosol] + H+ [cytosol] + Phosphate [cytosol]. D-allose transport via ABC system (periplasm), no gene assigned.
- Phosphoenolpyruvate [cytosol] + L-Ascorbate [periplasm] => L-ascorbate-6-phosphate [cytosol] + Pyruvate [cytosol]. L-ascorbate transport via PEP:Pyr PTS (periplasm), encoded by MWG26_RS20490 [WP_025655784_1] and MWG26_RS20470 [WP_025655788_1] and MWG26_RS12255 [WP_025657285_1] and WP_055153742.1 and WP_055153775.1.
- L-Aspartate [periplasm] + H+ [periplasm] => L-Aspartate [cytosol] + H+ [cytosol]. L-aspartate transport in via proton symport (periplasm), encoded by WP_055154205.1.
- Phosphoenolpyruvate [cytosol] + Cellobiose [extracellular space] => Pyruvate [cytosol] + 6pgg c [cytosol]. Cellobiose transport via PEPPyr PTS, no gene assigned.
- ATP [cytosol] + H2O [cytosol] + Cu2+ [periplasm] => ADP [cytosol] + Cu2+ [cytosol] + H+ [cytosol] + Phosphate [cytosol]. Copper transport via ABC system (periplasm) (EC 3.6.3.4), encoded by WP_055154601.1 and WP_055154602.1 and WP_055154603.1.
- L-Cysteine [cytosol] => L-Cysteine [periplasm]. L-cysteine export via facilitated transport, encoded by WP_050642690.1 or WP_055154688.1.
- Cytidine [periplasm] + H+ [periplasm] <=> Cytidine [cytosol] + H+ [cytosol]. Cytidine transport in via proton symport (periplasm), no gene assigned.
- H+ [periplasm] + D Arabinose [cytosol] => H+ [cytosol] + D Arabinose [periplasm]. D-arabinose transport via proton antiport (periplasm), encoded by WP_050641629.1.
- GTP [cytosol] + H2O [cytosol] + Fe2+ [periplasm] => Fe2+ [cytosol] + GDP [cytosol] + H+ [cytosol] + Phosphate [cytosol]. Iron (II) transport via ABC system (GTP) (periplasm), encoded by WP_055154392.1.
- GTP [cytosol] + H2O [cytosol] + Fe3+ [periplasm] => Fe3+ [cytosol] + GDP [cytosol] + H+ [cytosol] + Phosphate [cytosol]. Iron (III) transport via ABC system (GTP) (periplasm), encoded by WP_055154392.1.
- Phosphoenolpyruvate [cytosol] + D-Fructose [periplasm] => D-Fructose 1-phosphate [cytosol] + Pyruvate [cytosol]. D-fructose transport via PEP:Pyr PTS (periplasm), encoded by (MWG26_RS08800 [WP_025655660_1] and MWG26_RS12255 [WP_025657285_1] and WP_050641766.1) or (MWG26_RS20355 [WP_025655809_1] and MWG26_RS12255 [WP_025657285_1] and WP_050641766.1 and WP_055153742.1) or (MWG26_RS12255 [WP_025657285_1] and WP_050640229.1 and WP_050641766.1 and WP_055153742.1).
- D-Galactose [periplasm] + H+ [periplasm] => D-Galactose [cytosol] + H+ [cytosol]. D-galactose transport in via proton symport (periplasm), encoded by WP_055151478.1.
- D-Gluconate [periplasm] + H+ [periplasm] <=> D-Gluconate [cytosol] + H+ [cytosol]. D-gluconate transport via proton symport, reversible (periplasm), encoded by WP_050641401.1.
- Phosphoenolpyruvate [cytosol] + D-Glucose [periplasm] => D-Glucose 6-phosphate [cytosol] + Pyruvate [cytosol]. D-glucose transport via PEP:Pyr PTS (periplasm), encoded by MWG26_RS12255 [WP_025657285_1] and WP_055153828.1.
- D-Glucose [periplasm] + H+ [periplasm] => D-Glucose [cytosol] + H+ [cytosol]. D-glucose transport in via proton symport (periplasm), encoded by WP_055151478.1.
- D-Glucuronate [periplasm] + H+ [periplasm] <=> D-Glucuronate [cytosol] + H+ [cytosol]. D-glucuronate transport via proton symport, reversible (periplasm), encoded by WP_055154015.1 or WP_081732956.1.
- L-Glutamate [periplasm] + H+ [periplasm] <=> L-Glutamate [cytosol] + H+ [cytosol]. L-glutamate transport via proton symport, reversible (periplasm), encoded by WP_055154205.1.
- Guanosine [periplasm] + H+ [periplasm] => Guanosine [cytosol] + H+ [cytosol]. Guanosine transport in via proton symport (periplasm), no gene assigned.
- H2O [periplasm] <=> H2O [cytosol]. H2O transport via diffusion (periplasm), spontaneous (no gene).
- H+ [periplasm] + Hexanoate (n-C6:0) [periplasm] <=> H+ [cytosol] + Hexanoate (n-C6:0) [cytosol]. Hexanoate transport via proton symport, reversible (periplasm), no gene assigned.
- L-alanine-L-glutamate [periplasm] + H+ [periplasm] => L-alanine-L-glutamate [cytosol] + H+ [cytosol]. L-alanyl-L-glutamate transport in via proton symport (periplasm), encoded by WP_050642366.1.
- H+ [periplasm] + L-Lyxose [periplasm] => H+ [cytosol] + L-Lyxose [cytosol]. L-Lyxose transport via proton symport (periplasm), no gene assigned.
- Phosphoenolpyruvate [cytosol] + 2(alpha-D-Mannosyl)-D-glycerate [periplasm] => 2(alpha-D-Mannosyl-6-phosphate)-D-glycerate [cytosol] + Pyruvate [cytosol]. 2-O-alpha-mannosyl-D-glycerate transport via PEP:Pyr PTS (periplasm), encoded by MWG26_RS12255 [WP_025657285_1] and WP_050639375.1 and WP_055153742.1.
- ATP [cytosol] + H2O [cytosol] + 1,2-didodecanoyl-sn-glycerol 3-phosphate [cytosol] => ADP [cytosol] + H+ [cytosol] + Phosphate [cytosol] + 1,2-didodecanoyl-sn-glycerol 3-phosphate [periplasm]. Phosphatidate transport via ABC system (n-C12:0, periplasm), encoded by WP_055152724.1 or WP_055154157.1 or WP_055154355.1.
- ATP [cytosol] + H2O [cytosol] + 1,2-ditetradecanoyl-sn-glycerol 3-phosphate [cytosol] => ADP [cytosol] + H+ [cytosol] + Phosphate [cytosol] + 1,2-ditetradecanoyl-sn-glycerol 3-phosphate [periplasm]. Phosphatidate transport via ABC system (n-C14:0, periplasm), encoded by WP_055152724.1 or WP_055154157.1 or WP_055154355.1.
- ATP [cytosol] + H2O [cytosol] + 1,2-dihexadecanoyl-sn-glycerol 3-phosphate [cytosol] => ADP [cytosol] + H+ [cytosol] + Phosphate [cytosol] + 1,2-dihexadecanoyl-sn-glycerol 3-phosphate [periplasm]. Phosphatidate transport via ABC system (n-C16:0, periplasm), encoded by WP_055152724.1 or WP_055154157.1 or WP_055154355.1.
- ATP [cytosol] + H2O [cytosol] + 1,2-dihexadec-9-enoyl-sn-glycerol 3-phosphate [cytosol] => ADP [cytosol] + H+ [cytosol] + Phosphate [cytosol] + 1,2-dihexadec-9-enoyl-sn-glycerol 3-phosphate [periplasm]. Phosphatidate transport via ABC system (n-C16:1, periplasm), encoded by WP_055152724.1 or WP_055154157.1 or WP_055154355.1.
- ATP [cytosol] + H2O [cytosol] + 1,2-dioctadecanoyl-sn-glycerol 3-phosphate [cytosol] => ADP [cytosol] + H+ [cytosol] + Phosphate [cytosol] + 1,2-dioctadecanoyl-sn-glycerol 3-phosphate [periplasm]. Phosphatidate transport via ABC system (n-C18:0, periplasm), encoded by WP_055152724.1 or WP_055154157.1 or WP_055154355.1.
- ATP [cytosol] + H2O [cytosol] + 1,2-dioctadec-11-enoyl-sn-glycerol 3-phosphate [cytosol] => ADP [cytosol] + H+ [cytosol] + Phosphate [cytosol] + 1,2-dioctadec-11-enoyl-sn-glycerol 3-phosphate [periplasm]. Phosphatidate transport via ABC system (n-C18:1, periplasm), encoded by WP_055152724.1 or WP_055154157.1 or WP_055154355.1.
- Sodium [periplasm] + Phenylacetic acid [periplasm] <=> Sodium [cytosol] + Phenylacetic acid [cytosol]. Phenylacetic acid transport via sodium symport MSF, no gene assigned.
- ATP [cytosol] + H2O [cytosol] + Phosphatidylethanolamine (didodecanoyl, n-C12:0) [cytosol] => ADP [cytosol] + H+ [cytosol] + Phosphate [cytosol] + Phosphatidylethanolamine (didodecanoyl, n-C12:0) [periplasm]. Phosphatidylethanolamine transport via ABC system (n-C12:0, periplasm), encoded by WP_050641602.1 or WP_055152724.1 or WP_055154157.1 or WP_055154355.1.
- ATP [cytosol] + H2O [cytosol] + Phosphatidylethanolamine (ditetradecanoyl, n-C14:0) [cytosol] => ADP [cytosol] + H+ [cytosol] + Phosphate [cytosol] + Phosphatidylethanolamine (ditetradecanoyl, n-C14:0) [periplasm]. Phosphatidylethanolamine transport via ABC system (n-C14:0, periplasm), encoded by WP_055152724.1 or WP_055154157.1 or WP_055154355.1.
- ATP [cytosol] + H2O [cytosol] + Phosphatidylethanolamine (ditetradec-7-enoyl, n-C14:1) [cytosol] => ADP [cytosol] + H+ [cytosol] + Phosphate [cytosol] + Phosphatidylethanolamine (ditetradec-7-enoyl, n-C14:1) [periplasm]. Phosphatidylethanolamine transport via ABC system (n-C14:1, periplasm), encoded by WP_055152724.1 or WP_055154157.1 or WP_055154355.1.
- ATP [cytosol] + H2O [cytosol] + Phosphatidylethanolamine (dihexadecanoyl, n-C16:0) [cytosol] => ADP [cytosol] + H+ [cytosol] + Phosphate [cytosol] + Phosphatidylethanolamine (dihexadecanoyl, n-C16:0) [periplasm]. Phosphatidylethanolamine transport via ABC system (n-C16:0, periplasm), encoded by WP_050641602.1 or WP_055152724.1 or WP_055154157.1 or WP_055154355.1.
- ATP [cytosol] + H2O [cytosol] + Phosphatidylethanolamine (dihexadec-9enoyl, n-C16:1) [cytosol] => ADP [cytosol] + H+ [cytosol] + Phosphate [cytosol] + Phosphatidylethanolamine (dihexadec-9enoyl, n-C16:1) [periplasm]. Phosphatidylethanolamine transport via ABC system (n-C16:1, periplasm), encoded by WP_050641602.1 or WP_055152724.1 or WP_055154157.1 or WP_055154355.1.
- ATP [cytosol] + H2O [cytosol] + Phosphatidylethanolamine (dioctadecanoyl, n-C18:0) [cytosol] => ADP [cytosol] + H+ [cytosol] + Phosphate [cytosol] + Phosphatidylethanolamine (dioctadecanoyl, n-C18:0) [periplasm]. Phosphatidylethanolamine transport via ABC system (n-C18:0, periplasm), encoded by WP_050641602.1 or WP_055152724.1 or WP_055154157.1 or WP_055154355.1.
- ATP [cytosol] + H2O [cytosol] + Phosphatidylethanolamine (dioctadec-11-enoyl, n-C18:1) [cytosol] => ADP [cytosol] + H+ [cytosol] + Phosphate [cytosol] + Phosphatidylethanolamine (dioctadec-11-enoyl, n-C18:1) [periplasm]. Phosphatidylethanolamine transport via ABC system (n-C18:1, periplasm), encoded by WP_050641602.1 or WP_055152724.1 or WP_055154157.1 or WP_055154355.1.
- ATP [cytosol] + H2O [cytosol] + Phosphatidylglycerol (didodecanoyl, n-C12:0) [cytosol] => ADP [cytosol] + H+ [cytosol] + Phosphate [cytosol] + Phosphatidylglycerol (didodecanoyl, n-C12:0) [periplasm]. Phosphatidylglycerol transport via ABC system (n-C12:0, periplasm), encoded by WP_055152724.1 or WP_055154157.1 or WP_055154355.1.
- ATP [cytosol] + H2O [cytosol] + Phosphatidylglycerol (ditetradecanoyl, n-C14:0) [cytosol] => ADP [cytosol] + H+ [cytosol] + Phosphate [cytosol] + Phosphatidylglycerol (ditetradecanoyl, n-C14:0) [periplasm]. Phosphatidylglycerol transport via ABC system (n-C14:0, periplasm), encoded by WP_055152724.1 or WP_055154157.1 or WP_055154355.1.
- ATP [cytosol] + H2O [cytosol] + Phosphatidylglycerol (ditetradec-7-enoyl, n-C14:1) [cytosol] => ADP [cytosol] + H+ [cytosol] + Phosphate [cytosol] + Phosphatidylglycerol (ditetradec-7-enoyl, n-C14:1) [periplasm]. Phosphatidylglycerol transport via ABC system (n-C14:1, periplasm), encoded by WP_055152724.1 or WP_055154157.1 or WP_055154355.1.
- ATP [cytosol] + H2O [cytosol] + Phosphatidylglycerol (dihexadecanoyl, n-C16:0) [cytosol] => ADP [cytosol] + H+ [cytosol] + Phosphate [cytosol] + Phosphatidylglycerol (dihexadecanoyl, n-C16:0) [periplasm]. Phosphatidylglycerol transport via ABC system (n-C16:0, periplasm), encoded by WP_055152724.1 or WP_055154157.1 or WP_055154355.1.
- ATP [cytosol] + H2O [cytosol] + Phosphatidylglycerol (dihexadec-9-enoyl, n-C16:1) [cytosol] => ADP [cytosol] + H+ [cytosol] + Phosphate [cytosol] + Phosphatidylglycerol (dihexadec-9-enoyl, n-C16:1) [periplasm]. Phosphatidylglycerol transport via ABC system (n-C16:1, periplasm), encoded by WP_055152724.1 or WP_055154157.1 or WP_055154355.1.
- ATP [cytosol] + H2O [cytosol] + Phosphatidylglycerol (dioctadecanoyl, n-C18:0) [cytosol] => ADP [cytosol] + H+ [cytosol] + Phosphate [cytosol] + Phosphatidylglycerol (dioctadecanoyl, n-C18:0) [periplasm]. Phosphatidylglycerol transport via ABC system (n-C18:0, periplasm), encoded by WP_055152724.1 or WP_055154157.1 or WP_055154355.1.
- ATP [cytosol] + H2O [cytosol] + Phosphatidylglycerol (dioctadec-11-enoyl, n-C18:1) [cytosol] => ADP [cytosol] + H+ [cytosol] + Phosphate [cytosol] + Phosphatidylglycerol (dioctadec-11-enoyl, n-C18:1) [periplasm]. Phosphatidylglycerol transport via ABC system (n-C18:1, periplasm), encoded by WP_055152724.1 or WP_055154157.1 or WP_055154355.1.
- ATP [cytosol] + H2O [cytosol] + Phosphatidylglycerophosphate (didodecanoyl, n-C12:0) [cytosol] => ADP [cytosol] + H+ [cytosol] + Phosphate [cytosol] + Phosphatidylglycerophosphate (didodecanoyl, n-C12:0) [periplasm]. Phosphatidylglycerophosphate transport via ABC system (n-C12:0, periplasm), encoded by WP_050641602.1 or WP_055152724.1 or WP_055154157.1 or WP_055154355.1.
- ATP [cytosol] + H2O [cytosol] + Phosphatidylglycerophosphate (ditetradecanoyl, n-C14:0) [cytosol] => ADP [cytosol] + H+ [cytosol] + Phosphate [cytosol] + Phosphatidylglycerophosphate (ditetradecanoyl, n-C14:0) [periplasm]. Phosphatidylglycerophosphate transport via ABC system (n-C14:0, periplasm), encoded by WP_055152724.1 or WP_055154157.1 or WP_055154355.1.
- ATP [cytosol] + H2O [cytosol] + Phosphatidylglycerophosphate (ditetradec-7-enoyl, n-C14:1) [cytosol] => ADP [cytosol] + H+ [cytosol] + Phosphate [cytosol] + Phosphatidylglycerophosphate (ditetradec-7-enoyl, n-C14:1) [periplasm]. Phosphatidylglycerophosphate transport via ABC system (n-C14:1, periplasm), encoded by WP_055152724.1 or WP_055154157.1 or WP_055154355.1.
- ATP [cytosol] + H2O [cytosol] + Phosphatidylglycerophosphate (dihexadecanoyl, n-C16:0) [cytosol] => ADP [cytosol] + H+ [cytosol] + Phosphate [cytosol] + Phosphatidylglycerophosphate (dihexadecanoyl, n-C16:0) [periplasm]. Phosphatidylglycerophosphate transport via ABC system (n-C16:0, periplasm), encoded by WP_050641602.1 or WP_055152724.1 or WP_055154157.1 or WP_055154355.1.
- ATP [cytosol] + H2O [cytosol] + Phosphatidylglycerophosphate (dihexadec-9-enoyl, n-C16:1) [cytosol] => ADP [cytosol] + H+ [cytosol] + Phosphate [cytosol] + Phosphatidylglycerophosphate (dihexadec-9-enoyl, n-C16:1) [periplasm]. Phosphatidylglycerophosphate transport via ABC system (n-C16:1, periplasm), encoded by WP_050641602.1 or WP_055152724.1 or WP_055154157.1 or WP_055154355.1.
- ATP [cytosol] + H2O [cytosol] + Phosphatidylglycerophosphate (dioctadecanoyl, n-C18:0) [cytosol] => ADP [cytosol] + H+ [cytosol] + Phosphate [cytosol] + Phosphatidylglycerophosphate (dioctadecanoyl, n-C18:0) [periplasm]. Phosphatidylglycerophosphate transport via ABC system (n-C18:0, periplasm), encoded by WP_050641602.1 or WP_055152724.1 or WP_055154157.1 or WP_055154355.1.
- ATP [cytosol] + H2O [cytosol] + Phosphatidylglycerophosphate (dioctadec-11-enoyl, n-C18:1) [cytosol] => ADP [cytosol] + H+ [cytosol] + Phosphate [cytosol] + Phosphatidylglycerophosphate (dioctadec-11-enoyl, n-C18:1) [periplasm]. Phosphatidylglycerophosphate transport via ABC system (n-C18:1, periplasm), encoded by WP_050641602.1 or WP_055152724.1 or WP_055154157.1 or WP_055154355.1.
- ATP [cytosol] + H2O [cytosol] + Protoheme [cytosol] => ADP [cytosol] + H+ [cytosol] + Phosphate [cytosol] + Protoheme [periplasm]. Protoheme transport via ABC system (periplasm) (EC 3.6.3.41), no gene assigned.
- 3 Sodium [periplasm] + Phosphate [periplasm] => 3 Sodium [cytosol] + Phosphate [cytosol]. Phosphate transport in via three Na+ symporter (periplasm), encoded by WP_050642414.1.
- H2O [cytosol] + Diphosphate [cytosol] => 2 Phosphate [cytosol] + H+ [periplasm]. Inorganic diphosphatase (one proton translocation) (periplasm) (EC 3.6.1.1), encoded by WP_050641939.1.
- Sodium [periplasm] + L-Proline [periplasm] => Sodium [cytosol] + L-Proline [cytosol]. Na+/Proline-L symporter (periplasm), encoded by WP_055152955.1.
- ATP [cytosol] + H2O [cytosol] + Putrescine [periplasm] => ADP [cytosol] + H+ [cytosol] + Phosphate [cytosol] + Putrescine [cytosol]. Putrescine transport via ABC system (periplasm) (EC 3.6.3.31), encoded by WP_055154377.1.
- ATP [cytosol] + H2O [cytosol] + D-Ribose [periplasm] => ADP [cytosol] + H+ [cytosol] + Phosphate [cytosol] + D-Ribose [cytosol]. D-ribose transport via ABC system (periplasm) (EC 3.6.3.17), encoded by MWG26_RS20390 [WP_044926797_1] or (MWG26_RS16970 [WP_025656530_1] and WP_050641357.1 and WP_050642565.1 and WP_055153871.1) or (MWG26_RS16970 [WP_025656530_1] and WP_050641357.1 and WP_055153750.1 and WP_055153871.1).
- Sodium [periplasm] + L-Serine [periplasm] => Sodium [cytosol] + L-Serine [cytosol]. L-serine via sodium symport (periplasm), encoded by WP_082202709.1.
- Phosphoenolpyruvate [cytosol] + Sucrose [periplasm] => Pyruvate [cytosol] + Sucrose 6-phosphate [cytosol]. Sucrose transport via PEP:Pyr  (periplasm), encoded by WP_055154646.1.
- ATP [cytosol] + H2O [cytosol] + Taurine [periplasm] => ADP [cytosol] + H+ [cytosol] + Phosphate [cytosol] + Taurine [cytosol]. Taurine transport via ABC system (periplasm) (EC 3.6.3.36), encoded by WP_050639014.1 and WP_055152242.1 and WP_082202742.1.
- Sodium [periplasm] + L-Threonine [periplasm] => Sodium [cytosol] + L-Threonine [cytosol]. L-threonine  via sodium symport (periplasm), encoded by WP_082202709.1.
- H+ [periplasm] + Uracil [periplasm] => H+ [cytosol] + Uracil [cytosol]. Uracil transport in via proton symport (periplasm), encoded by WP_050639910.1.
- H+ [periplasm] + Xanthine [periplasm] => H+ [cytosol] + Xanthine [cytosol]. Xanthine transport in via proton symport (periplasm), encoded by WP_050641337.1.
- ATP [cytosol] + Reduced glutathione [cytosol] + H2O [cytosol] => ADP [cytosol] + H+ [cytosol] + Phosphate [cytosol] + Reduced glutathione [periplasm]. Glutathione export via ABC system (cytoplasm to periplasm), no gene assigned.
- ATP [cytosol] + H2O [cytosol] + Reduced glutathione [periplasm] => ADP [cytosol] + Reduced glutathione [cytosol] + H+ [cytosol] + Phosphate [cytosol]. Reduced glutathione via ABC system (periplasm), encoded by (WP_050639788.1 and WP_050640022.1 and WP_050641485.1 and WP_083487182.1) or (WP_050639788.1 and WP_050640022.1 and WP_055153936.1 and WP_055155015.1) or (WP_050639788.1 and WP_050640022.1 and WP_055155015.1 and WP_083487182.1).

Genes: WP_050639348.1, MWG26_RS12255, WP_055154695.1, WP_055153742.1, WP_055153828.1, MWG26_RS20490, MWG26_RS20470, WP_055153775.1, WP_055154205.1, WP_055154601.1, WP_055154602.1, WP_055154603.1, WP_050642690.1, WP_055154688.1, WP_050641629.1, WP_055154392.1, MWG26_RS08800, WP_050641766.1, MWG26_RS20355, WP_050640229.1, WP_055151478.1, WP_050641401.1, WP_055154015.1, WP_081732956.1, WP_050639788.1, WP_050640022.1, WP_050641485.1, WP_083487182.1, WP_055153936.1, WP_055155015.1, WP_050642366.1, WP_050639375.1, WP_055152724.1, WP_055154157.1, WP_055154355.1, WP_050641602.1, WP_050642414.1, WP_050641939.1, WP_055152955.1, WP_055154377.1, MWG26_RS20390, MWG26_RS16970, WP_050641357.1, WP_050642565.1, WP_055153871.1, WP_055153750.1, WP_082202709.1, WP_055154646.1, WP_050639014.1, WP_055152242.1, WP_082202742.1, WP_050639910.1, WP_050641337.1